Gluconeogenesis in Cyanobium gracile PCC 6307

Genome GCF_000316515.1 (Cyanobacteriota); 2 of 6 orthologous groups present.

- PpsA, Phosphoenolpyruvate synthase/pyruvate phosphate dikinase (COG0574; EC 2.7.9.1;EC 2.7.9.2): CYAGR_RS00225 (WP_015107725.1, 816 aa)
- SuhB, Archaeal fructose-1,6-bisphosphatase (COG0483; EC 3.1.3.11): CYAGR_RS02830 (WP_015108254.1, 304 aa), CYAGR_RS13995 (WP_015110495.1, 273 aa)
Not found in this genome: PckA (COG1866), PckG (COG1274), Fbp (COG0158), FbpC (COG3855)
